Pyruvate oxidation in Cenarchaeum symbiosum A

Genome GCA_000200715.1 (Nitrososphaerota); 3 of 10 orthologous groups present.

- PorA, Pyruvate:ferredoxin oxidoreductase or related 2-oxoacid:ferredoxin oxidoreductase, alpha subunit (COG0674; EC 1.2.7.1): CENSYa_0311 (ABK76948.1, 642 aa)
- PorB, Pyruvate:ferredoxin oxidoreductase or related 2-oxoacid:ferredoxin oxidoreductase, beta subunit (COG1013; EC 1.2.7.1): CENSYa_0310 (ABK76947.1, 309 aa)
- PorG, Pyruvate:ferredoxin oxidoreductase or related 2-oxoacid:ferredoxin oxidoreductase, gamma subunit (COG1014; EC 1.2.7.1): CENSYa_0311 (ABK76948.1, 642 aa)
Not found in this genome: AcoB (COG0022), AceF (COG0508), AcoA (COG1071), PorD (COG1144), PflD (COG1882), AceE (COG2609), PDC1 (COG3961)
